Iron-sulfur cluster biosynthesis in Colletotrichum salicis

Class: Cofactor biosynthesis. Proteins placed by automatic annotation (unreviewed entries).

Other members. Genes: CSAL01_12530 (A0A135SE75)
